Organism: Pantoea wallisii. Proteins placed by automatic annotation (unreviewed entries).

Sub-pathway: FMN from riboflavin (ATP route)
Step 1 of 1: riboflavin kinase (EC 2.7.1.26); FAD synthase (EC 2.7.7.2). Genes: HA48_10385 (A0A1X1D985)
  riboflavin + ATP = FMN + ADP + H(+) [RHEA:14357]
  FMN + ATP + H(+) = FAD + diphosphate [RHEA:17237]

Pathway: FMN biosynthesis (cofactor biosynthesis) in Pantoea wallisii.
